Pyridoxal 5'-phosphate biosynthesis in Lutispora thermophila DSM 19022

Class: Cofactor biosynthesis. Proteins placed by automatic annotation (unreviewed entries).

Member: pyridoxal 5'-phosphate synthase (glutamine hydrolyzing) (EC 4.3.3.6). Genes: pdxS (SAMN02745176_02664, A0A1M6H773)
  aldehydo-D-ribose 5-phosphate + D-glyceraldehyde 3-phosphate + L-glutamine = pyridoxal 5'-phosphate + L-glutamate + phosphate + 3 H2O + H(+) [RHEA:31507]
